Molybdopterin biosynthesis in Azomonas agilis

Class: Cofactor biosynthesis. Proteins placed by automatic annotation (unreviewed entries).

Member: molybdopterin synthase (EC 2.8.1.12). Genes: LX59_00817 (A0A562J0U1)
  2 [molybdopterin-synthase sulfur-carrier protein]-C-terminal-Gly-aminoethanethioate + cyclic pyranopterin phosphate + H2O = molybdopterin + 2 [molybdopterin-synthase sulfur-carrier protein]-C-terminal Gly-Gly + 2 H(+) [RHEA:26333]
Member: molybdopterin molybdotransferase (EC 2.10.1.1). Genes: LX59_00814 (A0A562J0G7)
  adenylyl-molybdopterin + molybdate = Mo-molybdopterin + AMP + H(+) [RHEA:35047]
Member: GTP 3',8-cyclase (EC 4.1.99.22). Genes: LX59_00821 (A0A562J0R3)
  GTP + AH2 + S-adenosyl-L-methionine = (8S)-3',8-cyclo-7,8-dihydroguanosine 5'-triphosphate + 5'-deoxyadenosine + L-methionine + A + H(+) [RHEA:49576]
Member: cyclic pyranopterin monophosphate synthase (EC 4.6.1.17). Genes: moaC (LX59_00819, A0A562J1Q1)
  (8S)-3',8-cyclo-7,8-dihydroguanosine 5'-triphosphate = cyclic pyranopterin phosphate + diphosphate [RHEA:49580]
Other members. Genes: LX59_00820 (A0A562J1T2)
